L-valine biosynthesis in Sphingobacterium phlebotomi

Class: Amino-acid biosynthesis. Proteins placed by automatic annotation (unreviewed entries).

Sub-pathway: L-valine from pyruvate
Step 1 of 4: acetolactate synthase (EC 2.2.1.6). Genes: ilvN (FXV77_01375, A0A5D4HC92), ilvB (FXV77_01380, A0A5D4HCV1)
  2 pyruvate + H(+) = (2S)-2-acetolactate + CO2 [RHEA:25249]
Step 2 of 4: ketol-acid reductoisomerase (NADP(+)) (EC 1.1.1.86); ketol-acid reductoisomerase [NAD(P)(+)] (EC 1.1.1.383). Genes: ilvC (FXV77_01365, A0A5D4HGJ8)
  (2R)-2,3-dihydroxy-3-methylbutanoate + NADP(+) = (2S)-2-acetolactate + NADPH + H(+) [RHEA:22068]
  (2R,3R)-2,3-dihydroxy-3-methylpentanoate + NADP(+) = (S)-2-ethyl-2-hydroxy-3-oxobutanoate + NADPH + H(+) [RHEA:13493]
Step 3 of 4: dihydroxy-acid dehydratase (EC 4.2.1.9). Genes: ilvD (FXV77_01385, A0A5D4HBM1)
  (2R)-2,3-dihydroxy-3-methylbutanoate = 3-methyl-2-oxobutanoate + H2O [RHEA:24809]
  (2R,3R)-2,3-dihydroxy-3-methylpentanoate = (S)-3-methyl-2-oxopentanoate + H2O [RHEA:27694]
Step 4 of 4: branched-chain-amino-acid transaminase (EC 2.6.1.42). Genes: ilvE (FXV77_01390, A0A5D4HEE3)
  L-leucine + 2-oxoglutarate = 4-methyl-2-oxopentanoate + L-glutamate [RHEA:18321]
  L-valine + 2-oxoglutarate = 3-methyl-2-oxobutanoate + L-glutamate [RHEA:24813]
  L-isoleucine + 2-oxoglutarate = (S)-3-methyl-2-oxopentanoate + L-glutamate [RHEA:24801]
Step 4 of 4: branched-chain-amino-acid transaminase (EC 2.6.1.42). Genes: FXV77_17040 (A0A5D4H117)
  L-isoleucine + 2-oxoglutarate = (S)-3-methyl-2-oxopentanoate + L-glutamate [RHEA:24801]
  L-leucine + 2-oxoglutarate = 4-methyl-2-oxopentanoate + L-glutamate [RHEA:18321]
  L-valine + 2-oxoglutarate = 3-methyl-2-oxobutanoate + L-glutamate [RHEA:24813]
